Organism: Microdochium bolleyi. Proteins placed by automatic annotation (unreviewed entries).

Sub-pathway: dehydro-D-arabinono-1,4-lactone from D-arabinose
Step 2 of 2: D-arabinono-1,4-lactone oxidase (EC 1.1.3.37). Genes: Micbo1qcDRAFT_159057 (A0A136JAA0)
  D-arabinono-1,4-lactone + O2 = dehydro-D-arabinono-1,4-lactone + H2O2 + H(+) [RHEA:23756]

Not placed at a step:
Other members. Genes: Micbo1qcDRAFT_231447 (A0A136J9I7)

Pathway: D-erythroascorbate biosynthesis (cofactor biosynthesis) in Microdochium bolleyi.
